MapMan bin: Protein homeostasis > ubiquitin-proteasome system > ubiquitin-fold protein conjugation > ubiquitin conjugation (ubiquitylation) > ubiquitin-ligase E3 activities > RING-domain E3 ligase activities > RING-H2-class ligase activities > ATL-subclass ligase
Species: Chenopodium quinoa
Database: MapMan bin assignment (PLAZA 5.0)
Identifier: 19.2.2.1.4.3.3.1
Parent bin: Protein homeostasis > ubiquitin-proteasome system > ubiquitin-fold protein conjugation > ubiquitin conjugation (ubiquitylation) > ubiquitin-ligase E3 activities > RING-domain E3 ligase activities > RING-H2-class ligase activities

Genes assigned to this bin (76):
- LOC110736961 (E3 ubiquitin-protein ligase ATL31-like)
- AUR62010177
- AUR62027827
- LOC110739145 (RING-H2 finger protein ATL7-like)
- AUR62027828
- LOC110734604 (RING-H2 finger protein ATL16-like)
- AUR62021445
- AUR62038005
- LOC110709698 (RING-H2 finger protein ATL54-like)
- LOC110713680 (NEP1-interacting protein-like 1)
- AUR62003619
- AUR62005087
- LOC110692688 (RING-H2 finger protein ATL52-like)
- AUR62005088
- AUR62007008
- AUR62030997
- AUR62000887
- AUR62033362
- AUR62018702
- LOC110726422 (NEP1-interacting protein-like 2)
- AUR62005102
- AUR62043996
- AUR62027829
- LOC110699886 (E3 ubiquitin-protein ligase ATL41-like)
- LOC110697991 (NEP1-interacting protein-like 1)
- AUR62039966
- AUR62000880
- AUR62005096
- LOC110721575 (E3 ubiquitin-protein ligase ATL4-like)
- AUR62000878
- LOC110733660 (RING-H2 finger protein ATL38-like)
- AUR62018069
- AUR62018985
- LOC110692684 (E3 ubiquitin-protein ligase ATL6-like)
- LOC110735935 (RING-H2 finger protein ATL11-like)
- AUR62021327
- AUR62010949
- AUR62018988
- LOC110692280 (RING-H2 finger protein ATL43-like)
- AUR62010933
- LOC110738185 (NEP1-interacting protein-like 2)
- LOC110700420 (RING-H2 finger protein ATL47-like)
- AUR62017929
- AUR62027822
- LOC110725681 (RING-H2 finger protein ATL7-like)
- AUR62000879
- AUR62044198
- LOC110722725 (probable E3 ubiquitin-protein ligase RHA4A)
- AUR62039748
- LOC110738147 (putative RING-H2 finger protein ATL53)
- AUR62001395
- LOC110705025 (RING-H2 finger protein ATL65-like)
- LOC110734207 (putative RING-H2 finger protein ATL53)
- AUR62025610
- LOC110736060 (E3 ubiquitin-protein ligase ATL6-like)
- AUR62004417
- LOC110731185 (RING-H2 finger protein ATL74-like)
- LOC110709717 (RING-H2 finger protein ATL28-like)
- AUR62005097
- LOC110698525 (RING-H2 finger protein ATL65-like)
- AUR62005101
- AUR62000877
- AUR62005103
- LOC110689156 (RING-H2 finger protein ATL2-like)
- AUR62005100
- AUR62005098
- AUR62024724
- AUR62000875
- LOC110681874 (RING-H2 finger protein ATL80-like)
- LOC110735929 (E3 ubiquitin-protein ligase ATL31-like)
- AUR62001298
- LOC110734140 (E3 ubiquitin-protein ligase ATL41-like)
- LOC110720466 (E3 ubiquitin-protein ligase ATL4-like)
- AUR62018986
- LOC110700625 (NEP1-interacting protein-like 2)
- AUR62041218
